A KEGG organism pathway
Organism: Halobacillus naozhouensis (Prokaryotes > Bacteria > Bacilli > Halobacillus)
The steps and any description are KEGG's general ones. This genome's genes are matched to them by orthology.

Reactions
  Acrylic acid => Propenoyl-CoA. Acetyl-CoA + Acrylic acid <=> Acetate + Propenoyl-CoA (R05509, EC 2.8.3.12). Catalysed by glutaconate CoA-transferase, subunit A: P9989_02845; glutaconate CoA-transferase, subunit B: P9989_02850.
  Acrylamide => Acrylic acid. Acrylic acid + Ammonia <=> Acrylamide + H2O (R05551, EC 3.5.1.4). Catalysed by amidase: P9989_15960.
  3-Vinylcatechol => 2-Hydroxy-6-oxoocta-2,4,7-trienoate. 3-Vinylcatechol + Oxygen <=> 2-Hydroxy-6-oxoocta-2,4,7-trienoate (R05404, EC 1.13.11.2). Catalysed by catechol 2,3-dioxygenase: P9989_01050.
  2-Phenylacetamide => Phenylacetic acid. 2-Phenylacetamide + H2O <=> Phenylacetic acid + Ammonia (R02540, EC 3.5.1.4). Catalysed by amidase: P9989_15960.

The pathway described above: Styrene degradation - Halobacillus naozhouensis
KEGG pathway hnz00643
Class: Metabolism > Xenobiotics biodegradation and metabolism
